Cyanate degradation

Organism: Marchantia polymorpha
Source: Plant Reactome R-MPO-1119586; GO: cyanate catabolic process (GO:0009440)

Inferred computationally, by protein orthology, from the curated rice pathway; names of forms and residue numbers follow that pathway's proteins.

Parent pathway: Inorganic nutrients metabolism

Steps in order:

(1) Cyanate lyase
Equation: HCO3- + cyanate + H+ → CO2 + carbamate
Takes place in: cytosol
Catalyst: Mp4g02900, cyanate hydratase activity (EC 4.2.1.104)
Where:
  HCO3- = hydrogencarbonate
Leads to: step 2

(2) carbonic anhydrase
Equation: CO2 + H2O → HCO3-
Takes place in: cytosol
Catalyst: carbonate dehydratase, carbonate dehydratase activity (EC 4.2.1.1)
Where:
  carbonate dehydratase = any of Homologues of bifunctional monodehydroascorbate reductase and carbonic anhydrasenectarin-3 precursor (LOC_OS02G33030), Homologues of carbonic anhydrase (LOC_OS01G45274)
  Homologues of bifunctional monodehydroascorbate reductase and carbonic anhydrasenectarin-3 precursor (LOC_OS02G33030) = any of Mp8g01230, Mp7g13720
  Homologues of carbonic anhydrase (LOC_OS01G45274) = any of Mp6g07320, Mp3g08980

Members (5): Mp3g08980, Mp4g02900, Mp6g07320, Mp7g13720, Mp8g01230